One subsystem of EMBL GEMs Amycolatopsis taiwanensis DSM 45107, a genome-scale metabolic model of Amycolatopsis taiwanensis DSM 45107: 15 reactions and 15 genes.
The model file names no subsystems; reactions are grouped by the subsystem or pathway that their identifiers have in BiGG, VMH, KEGG or MetaCyc, so a group may be only a fragment of its pathway.

1. Glycolaldehyde dehydrogenase, EC 1.2.1.21
   Glycolaldehyde + H2O + NAD+ => Glycolate + 2 H+ + NADH  (cytosol)
   Genes: WP_027943898.1 or WP_027945673.1

2. 2-amino-4-hydroxy-6-hydroxymethyldihydropteridine diphosphokinase
   ATP + 2 Amino 4 hydroxy 6 hydroxymethyl 7 8 dihydropteridine => AMP + H+ + 2 Amino 4 hydroxy 6 hydroxymethyl 7 8 dihydropteridine diphosphate  (cytosol)
   Genes: WP_027942869.1

3. Dihydropteroate synthase, EC 2.5.1.15
   4-Aminobenzoate + 2 Amino 4 hydroxy 6 hydroxymethyl 7 8 dihydropteridine diphosphate => Dihydropteroate + Diphosphate  (cytosol)
   Genes: WP_052371550.1 or WP_084143262.1

4. Aminomethyltransferase, EC 2.1.2.10
   5-Formyltetrahydrofolate + H+ => H2O + 5,10-Methenyltetrahydrofolate  (cytosol)
   Genes: WP_027943961.1 or WP_027947264.1

5. Methenyltetrahydrofolate cyclohydrolase, EC 3.5.4.9
   H2O + 5,10-Methenyltetrahydrofolate <=> 10-Formyltetrahydrofolate + H+  (cytosol)
   Genes: WP_027940859.1 or WP_027944577.1 or WP_027945800.1

6. Formyltetrahydrofolate deformylase, EC 3.5.1.10
   10-Formyltetrahydrofolate + H2O => Formate + H+ + 5,6,7,8-Tetrahydrofolate  (cytosol)
   Genes: WP_027940860.1

7. Formate-tetrahydrofolate ligase, EC 6.3.4.3
   ATP + Formate + 5,6,7,8-Tetrahydrofolate => 10-Formyltetrahydrofolate + ADP + Phosphate  (cytosol)
   Genes: WP_027944577.1

8. Glycine Cleavage System, EC 2.1.2.10
   Glycine + NAD+ + 5,6,7,8-Tetrahydrofolate => CO2 + 5,10-Methylenetetrahydrofolate + NADH + Ammonium  (cytosol)
   Genes: WP_027941714.1

9. Methylenetetrahydrofolate dehydrogenase (NADP), EC 1.5.1.5
   5,10-Methylenetetrahydrofolate + NADP+ <=> 5,10-Methenyltetrahydrofolate + NADPH  (cytosol)
   Genes: WP_027940859.1 or WP_027945800.1

10. Tetrahydrofolate aminomethyltransferase, EC 2.1.2.10
   H2O + 5,10-Methenyltetrahydrofolate => 5-Formyltetrahydrofolate + H+  (cytosol)
   Genes: WP_027942855.1

11. 5 formethyltetrahydrofolate cyclo ligase, EC 6.3.3.2
   5-Formyltetrahydrofolate + ATP => ADP + 5,10-Methenyltetrahydrofolate + Phosphate  (cytosol)
   Genes: WP_027943961.1

12. Methylenetetrahydrofolate dehydrogenase  NAD, EC 1.5.1.15
   5,10-Methylenetetrahydrofolate + NAD+ => 5,10-Methenyltetrahydrofolate + NADH  (cytosol)
   Genes: WP_027945800.1

13. 5,10-methylenetetrahydrofolate reductase (NADH), EC 1.5.1.20
   2 H+ + 5,10-Methylenetetrahydrofolate + NADH => 5-Methyltetrahydrofolate + NAD+  (cytosol)
   Genes: WP_027943211.1

14. 5,10-methylenetetrahydrofolate reductase (NADH), EC 1.5.1.20
   H+ + 5,10-Methylenetetrahydrofolate + NADH => 5-Methyltetrahydrofolate + NAD+  (cytosol)
   Genes: WP_027943211.1

15. 5 10 methylenetetrahydrofolatereductase  NADPH, EC 1.5.1.20
   2 H+ + 5,10-Methylenetetrahydrofolate + NADPH => 5-Methyltetrahydrofolate + NADP+  (cytosol)
   Genes: WP_027943211.1 or WP_063628875.1

Subsystem: Folate Metabolism